EMBL GEMs Chryseobacterium arachidis DSM 27619: Membrane Lipid Metabolism
Organism: Chryseobacterium arachidis DSM 27619
53 reactions and 26 genes.
The model file names no subsystems; reactions are grouped by the subsystem or pathway that their identifiers have in BiGG, VMH, KEGG or MetaCyc, so a group may be only a fragment of its pathway.

reaction | equation | compartment | EC | gene rule | PMID
Acyl-CoA dehydrogenase (butanoyl-CoA) | Butanoyl-CoA + Flavin adenine dinucleotide oxidized <-> Crotonoyl-CoA + Flavin adenine dinucleotide reduced | cytosol | 1.3.99.3 | WP_072952932.1 | -
3-hydroxyacyl-CoA dehydratase (3-hydroxybutanoyl-CoA) | (S)-3-Hydroxybutanoyl-CoA <-> Crotonoyl-CoA + H2O | cytosol | 4.2.1.55 | WP_072958238.1 or WP_072961168.1 | -
Acyl-CoA dehydrogenase (hexanoyl-CoA) | Flavin adenine dinucleotide oxidized + Hexanoyl-CoA (n-C6:0CoA) <-> Flavin adenine dinucleotide reduced + Trans-Hex-2-enoyl-CoA | cytosol | 1.3.99.3 | WP_072952932.1 | -
3-hydroxyacyl-CoA dehydratase (3-hydroxyhexanoyl-CoA) | (S)-3-Hydroxyhexanoyl-CoA <-> H2O + Trans-Hex-2-enoyl-CoA | cytosol | 4.2.1.74 | WP_072958238.1 or WP_072961168.1 | -
Acyl-CoA dehydrogenase (octanoyl-CoA) | Flavin adenine dinucleotide oxidized + Octanoyl-CoA (n-C8:0CoA) <-> Flavin adenine dinucleotide reduced + Trans-Oct-2-enoyl-CoA | cytosol | 1.3.99.3 | WP_072952932.1 | -
3-hydroxyacyl-CoA dehydratase (3-hydroxyoctanoyl-CoA) | (S)-3-Hydroxyoctanoyl-CoA <-> H2O + Trans-Oct-2-enoyl-CoA | cytosol | 4.2.1.74 | WP_072958238.1 or WP_072961168.1 | -
Acyl-CoA dehydrogenase (dodecanoyl-CoA) | Dodecanoyl-CoA (n-C12:0CoA) + Flavin adenine dinucleotide oxidized -> Trans-Dodec-2-enoyl-CoA + Flavin adenine dinucleotide reduced | cytosol | 1.3.99.3 | WP_072952932.1 | -
3-hydroxyacyl-CoA dehydratase (3-hydroxydodecanoyl-CoA) | (S)-3-Hydroxydodecanoyl-CoA <-> Trans-Dodec-2-enoyl-CoA + H2O | cytosol | 4.2.1.74 | WP_072958238.1 or WP_072961168.1 | -
Acyl-CoA dehydrogenase (tetradecanoyl-CoA) | Flavin adenine dinucleotide oxidized + Tetradecanoyl-CoA (n-C14:0CoA) <-> Flavin adenine dinucleotide reduced + Trans-Tetradec-2-enoyl-CoA | cytosol | 1.3.99.3 | WP_072952932.1 | -
3-cis-2-trans-enoyl-CoA isomerase | Tetradecenoyl-CoA (n-C14:1CoA) <-> Trans-Tetradec-2-enoyl-CoA | cytosol | 5.3.3.8 | WP_072958238.1 or WP_072961168.1 | -
3-hydroxyacyl-CoA dehydratase (3-hydroxytetradecanoyl-CoA) | (S)-3-Hydroxytetradecanoyl-CoA <-> H2O + Trans-Tetradec-2-enoyl-CoA | cytosol | 4.2.1.74 | WP_072958238.1 or WP_072961168.1 | -
Acyl-CoA dehydrogenase (octadecanoyl-CoA) | Flavin adenine dinucleotide oxidized + Stearoyl-CoA (n-C18:0CoA) <-> Flavin adenine dinucleotide reduced + Trans-Octadec-2-enoyl-CoA | cytosol | - | WP_072952932.1 | -
3-cis-2-trans-enoyl-CoA isomerase | Octadecenoyl-CoA (n-C18:1CoA) <-> Trans-Octadec-2-enoyl-CoA | cytosol | 5.3.3.8 | WP_072958238.1 or WP_072961168.1 | -
3-hydroxyacyl-CoA dehydratase (3-hydroxyoctadecanoyl-CoA) | (S)-3-Hydroxyoctadecanoyl-CoA <-> H2O + Trans-Octadec-2-enoyl-CoA | cytosol | 4.2.1.134 | WP_072958238.1 or WP_072961168.1 | -
3-cis-2-trans-enoyl-CoA isomerase | Hexadecenoyl-CoA (n-C16:1CoA) <-> Trans-Hexadec-2-enoyl-CoA | cytosol | 5.3.3.8 | WP_072958238.1 or WP_072961168.1 | -
Acyl-CoA dehydrogenase (hexadecanoyl-CoA) | Flavin adenine dinucleotide oxidized + Palmitoyl-CoA (n-C16:0CoA) <-> Flavin adenine dinucleotide reduced + Trans-Hexadec-2-enoyl-CoA | cytosol | 1.3.99.3 | WP_072952932.1 | -
3-hydroxyacyl-CoA dehydratase (3-hydroxyhexadecanoyl-CoA) | (S)-3-Hydroxyhexadecanoyl-CoA <-> H2O + Trans-Hexadec-2-enoyl-CoA | cytosol | 4.2.1.74 | WP_072958238.1 or WP_072961168.1 | -
Acetyl-CoA C-acetyltransferase | 2 Acetyl-CoA <-> Acetoacetyl-CoA + Coenzyme A | cytosol | 2.3.1.9 | WP_072953343.1 or WP_072953916.1 or WP_072956061.1 or WP_072960134.1 | -
3-hydroxyacyl-CoA dehydrogenase (acetoacetyl-CoA) | Acetoacetyl-CoA + H+ + Nicotinamide adenine dinucleotide - reduced <-> (S)-3-Hydroxybutanoyl-CoA + Nicotinamide adenine dinucleotide | cytosol | 1.1.1.35 | WP_072960670.1 or WP_072961168.1 | -
3-hydroxyacyl-CoA dehydrogenase (acetoacetyl-CoA) | (S)-3-Hydroxybutanoyl-CoA + Nicotinamide adenine dinucleotide -> Acetoacetyl-CoA + H+ + Nicotinamide adenine dinucleotide - reduced | cytosol | 1.1.1.35 | WP_072961168.1 | -
3-ketoacyl-CoA thiolase | Acetoacetyl-CoA + Coenzyme A -> 2 Acetyl-CoA | cytosol | 2.3.1.9 | WP_072953916.1 | -
Acetyl-CoA C-acyltransferase (butanoyl-CoA) (r) | Acetyl-CoA + Butanoyl-CoA <-> 3-Oxohexanoyl-CoA + Coenzyme A | cytosol | 2.3.1.9 | WP_072953916.1 or WP_072960134.1 | -
3-hydroxyacyl-CoA dehydrogenase (3-oxohexanoyl-CoA) | 3-Oxohexanoyl-CoA + H+ + Nicotinamide adenine dinucleotide - reduced <-> (S)-3-Hydroxyhexanoyl-CoA + Nicotinamide adenine dinucleotide | cytosol | 1.1.1.35 | WP_072960116.1 or WP_072960670.1 or WP_072961168.1 | -
3-hydroxyacyl-CoA dehydrogenase (3-oxohexanoyl-CoA) | (S)-3-Hydroxyhexanoyl-CoA + Nicotinamide adenine dinucleotide -> 3-Oxohexanoyl-CoA + H+ + Nicotinamide adenine dinucleotide - reduced | cytosol | 1.1.1.35 | WP_072961168.1 | -
Acetyl-CoA C-acyltransferase (hexanoyl-CoA) (r) | Acetyl-CoA + Hexanoyl-CoA (n-C6:0CoA) <-> 3-Oxooctanoyl-CoA + Coenzyme A | cytosol | 2.3.1.9 | WP_072953916.1 or WP_072960134.1 | -
3-hydroxyacyl-CoA dehydrogenase (3-oxooctanoyl-CoA) | 3-Oxooctanoyl-CoA + H+ + Nicotinamide adenine dinucleotide - reduced <-> (S)-3-Hydroxyoctanoyl-CoA + Nicotinamide adenine dinucleotide | cytosol | 1.1.1.35 | WP_072960116.1 or WP_072960670.1 or WP_072961168.1 | -
3-hydroxyacyl-CoA dehydrogenase (3-oxooctanoyl-CoA) | (S)-3-Hydroxyoctanoyl-CoA + Nicotinamide adenine dinucleotide -> 3-Oxooctanoyl-CoA + H+ + Nicotinamide adenine dinucleotide - reduced | cytosol | 1.1.1.35 | WP_072961168.1 | -
Acetyl-CoA C-acyltransferase (octanoyl-CoA) (r) | Acetyl-CoA + Octanoyl-CoA (n-C8:0CoA) <-> 3-Oxodecanoyl-CoA + Coenzyme A | cytosol | 2.3.1.9 | WP_072953916.1 or WP_072960134.1 | -
3-hydroxyacyl-CoA dehydrogenase (3-oxodecanoyl-CoA) | 3-Oxodecanoyl-CoA + H+ + Nicotinamide adenine dinucleotide - reduced <-> (S)-3-Hydroxydecanoyl-CoA + Nicotinamide adenine dinucleotide | cytosol | 1.1.1.35 | WP_072960116.1 or WP_072960670.1 or WP_072961168.1 | -
3-hydroxyacyl-CoA dehydratase (3-hydroxydecanoyl-CoA) | (S)-3-Hydroxydecanoyl-CoA <-> Trans-Dec-2-enoyl-CoA + H2O | cytosol | 4.2.1.74 | WP_072958238.1 or WP_072961168.1 | -
Acyl-CoA dehydrogenase (decanoyl-CoA) | Decanoyl-CoA (n-C10:0CoA) + Flavin adenine dinucleotide oxidized <-> Trans-Dec-2-enoyl-CoA + Flavin adenine dinucleotide reduced | cytosol | 1.3.99.3 | WP_072952932.1 | -
3-hydroxyacyl-CoA dehydrogenase (3-oxodecanoyl-CoA) | (S)-3-Hydroxydecanoyl-CoA + Nicotinamide adenine dinucleotide -> 3-Oxodecanoyl-CoA + H+ + Nicotinamide adenine dinucleotide - reduced | cytosol | 1.1.1.35 | WP_072961168.1 | -
Acetyl-CoA C-acyltransferase (dodecanoyl-CoA) (r) | Acetyl-CoA + Dodecanoyl-CoA (n-C12:0CoA) <-> 3-Oxotetradecanoyl-CoA + Coenzyme A | cytosol | 2.3.1.9 | WP_072953916.1 or WP_072960134.1 | -
3-hydroxyacyl-CoA dehydrogenase (3-oxotetradecanoyl-CoA) | 3-Oxotetradecanoyl-CoA + H+ + Nicotinamide adenine dinucleotide - reduced <-> (S)-3-Hydroxytetradecanoyl-CoA + Nicotinamide adenine dinucleotide | cytosol | 1.1.1.35 | WP_072960116.1 or WP_072960670.1 or WP_072961168.1 | -
3-hydroxyacyl-CoA dehydrogenase (3-oxotetradecanoyl-CoA) | (S)-3-Hydroxytetradecanoyl-CoA + Nicotinamide adenine dinucleotide -> 3-Oxotetradecanoyl-CoA + H+ + Nicotinamide adenine dinucleotide - reduced | cytosol | 1.1.1.35 | WP_072961168.1 | -
Acetyl-CoA C-acyltransferase (tetradecanoyl-CoA) (r) | Acetyl-CoA + Tetradecanoyl-CoA (n-C14:0CoA) <-> 3-Oxohexadecanoyl-CoA + Coenzyme A | cytosol | 2.3.1.9 | WP_072953916.1 or WP_072960134.1 | -
3-hydroxyacyl-CoA dehydrogenase (3-oxohexadecanoyl-CoA) | 3-Oxohexadecanoyl-CoA + H+ + Nicotinamide adenine dinucleotide - reduced <-> (S)-3-Hydroxyhexadecanoyl-CoA + Nicotinamide adenine dinucleotide | cytosol | 1.1.1.35 | WP_072960116.1 or WP_072960670.1 or WP_072961168.1 | -
3-hydroxyacyl-CoA dehydrogenase (3-oxohexadecanoyl-CoA) | (S)-3-Hydroxyhexadecanoyl-CoA + Nicotinamide adenine dinucleotide -> 3-Oxohexadecanoyl-CoA + H+ + Nicotinamide adenine dinucleotide - reduced | cytosol | 1.1.1.35 | WP_072961168.1 | -
Acetyl-CoA acyltransferase (hexadecanoyl-CoA), (r) | 3-Oxooctadecanoyl-CoA + Coenzyme A <-> Acetyl-CoA + Palmitoyl-CoA (n-C16:0CoA) | cytosol | - | WP_072953916.1 | -
Acetyl-CoA carboxylase | Acetyl-CoA + ATP + Bicarbonate -> ADP + H+ + Malonyl-CoA + Phosphate | cytosol | 6.4.1.2 | WP_072961888.1 and WP_072961936.1 and WP_072961939.1 and WP_072962348.1 | -
Malonyl-CoA-ACP transacylase | Acyl carrier protein + Malonyl-CoA <-> Coenzyme A + Malonyl-[acyl-carrier protein] | cytosol | 2.3.1.86 | WP_072953690.1 | -
Beta-ketoacyl-ACP synthase | Acetyl-ACP + H+ + Malonyl-[acyl-carrier protein] -> Acyl carrier protein + Acetoacetyl-ACP + CO2 | cytosol | 2.3.1.86 | WP_072952831.1 or WP_072953921.1 or WP_072955612.1 or WP_072958101.1 or WP_072958145.1 or WP_072958173.1 or WP_072964022.1 or (WP_072952831.1 and WP_072955612.1) | -
Acetyl-CoA ACP transacylase | Acyl carrier protein + Acetyl-CoA <-> Acetyl-ACP + Coenzyme A | cytosol | 2.3.1.86 | WP_072952831.1 or WP_072955612.1 or WP_072958145.1 or WP_072958173.1 or WP_072964022.1 or (WP_002976354.1 and WP_072952831.1) | -
Beta-ketoacyl-ACP synthase (2) | Acetyl-CoA + H+ + Malonyl-[acyl-carrier protein] -> Acetoacetyl-ACP + CO2 + Coenzyme A | cytosol | 2.3.1.180 | WP_072952831.1 or WP_072955612.1 or WP_072958145.1 or WP_072964022.1 or (WP_072952831.1 and WP_072955612.1) | -
3-hydroxy-myristoyl-ACP synthesis | Dodecanoyl-ACP (n-C12:0ACP) + 2 H+ + Malonyl-[acyl-carrier protein] + Nicotinamide adenine dinucleotide phosphate - reduced -> (R)-3-Hydroxytetradecanoyl-[acyl-carrier protein] + Acyl carrier protein + CO2 + Nicotinamide adenine dinucleotide phosphate | cytosol | - | (WP_072955612.1 and WP_072962983.1) or (WP_072958173.1 and WP_072962983.1) or (WP_072952831.1 and WP_072955612.1 and WP_072959597.1) or (WP_072952831.1 and WP_072955612.1 and WP_072961210.1) or (WP_072952831.1 and WP_072955612.1 and WP_072962983.1) | -
Malonyl-ACP decarboxylase | H+ + Malonyl-[acyl-carrier protein] -> Acetyl-ACP + CO2 | cytosol | 4.1.1.87 | WP_072952831.1 or WP_072955612.1 or WP_072958145.1 or WP_072958173.1 or WP_072964022.1 | -
Acetyl-CoA C-acyltransferase (decanoyl-CoA) (r) | 3-Oxododecanoyl-CoA + Coenzyme A -> Acetyl-CoA + Decanoyl-CoA (n-C10:0CoA) | cytosol | 2.3.1.9 | WP_072953916.1 or WP_072960134.1 | -
CDP-Diacylglycerol pyrophostatase (Ecoli) | H2O + 0.02 CDPdiacylglycerol (E coli) -> CMP + 2 H+ + 0.02 Phosphatidate (E.coli) | cytosol | - | - | -
CDP-Diacylglycerol synthetase (Ecoli) | CTP + H+ + 0.02 Phosphatidate (E.coli) <-> Diphosphate + 0.02 CDPdiacylglycerol (E coli) | cytosol | - | WP_072953878.1 | -
3-hydroxyacyl-CoA dehydrogenase (3-oxododecanoyl-CoA) | 3-Oxododecanoyl-CoA + H+ + Nicotinamide adenine dinucleotide - reduced <-> (S)-3-Hydroxydodecanoyl-CoA + Nicotinamide adenine dinucleotide | cytosol | 1.1.1.35 | WP_072960116.1 or WP_072960670.1 or WP_072961168.1 | -
3-hydroxyacyl-CoA dehydrogenase (3-oxododecanoyl-CoA) | (S)-3-Hydroxydodecanoyl-CoA + Nicotinamide adenine dinucleotide -> 3-Oxododecanoyl-CoA + H+ + Nicotinamide adenine dinucleotide - reduced | cytosol | 1.1.1.35 | WP_072961168.1 | -
3-hydroxyacyl-CoA dehydrogenase (3-oxooctadecanoyl-CoA), peroxisomal | 3-Oxooctadecanoyl-CoA + H+ + Nicotinamide adenine dinucleotide - reduced <-> (S)-3-Hydroxyoctadecanoyl-CoA + Nicotinamide adenine dinucleotide | cytosol | 1.1.1.35 | WP_072960670.1 or WP_072961168.1 | -
3-hydroxyacyl-CoA dehydrogenase (3-oxooctadecanoyl-CoA) | (S)-3-Hydroxyoctadecanoyl-CoA + Nicotinamide adenine dinucleotide -> 3-Oxooctadecanoyl-CoA + H+ + Nicotinamide adenine dinucleotide - reduced | cytosol | 1.1.1.35 | WP_072961168.1 | -